Organism: Vibrio superstes NBRC 103154. Proteins placed by automatic annotation (unreviewed entries).

Sub-pathway: menaquinol from 1,4-dihydroxy-2-naphthoate
Step 2 of 2: demethylmenaquinone methyltransferase (EC 2.1.1.163); 2-methoxy-6-polyprenyl-1,4-benzoquinol methylase (EC 2.1.1.201). Genes: ubiE (VSU01S_40390, A0A511QWN1)
  a 2-demethylmenaquinol + S-adenosyl-L-methionine = a menaquinol + S-adenosyl-L-homocysteine + H(+) [RHEA:42640]
  a 2-methoxy-6-(all-trans-polyprenyl)benzene-1,4-diol + S-adenosyl-L-methionine = a 5-methoxy-2-methyl-3-(all-trans-polyprenyl)benzene-1,4-diol + S-adenosyl-L-homocysteine + H(+) [RHEA:28286]

Not placed at a step:
Member: o-succinylbenzoate synthase (EC 4.2.1.113). Genes: menC (VSU01S_20000, A0A511QQX5)
  (1R,6R)-6-hydroxy-2-succinyl-cyclohexa-2,4-diene-1-carboxylate = 2-succinylbenzoate + H2O [RHEA:10196]
Member: isochorismate synthase (EC 5.4.4.2). Genes: menF (VSU01S_19970, A0A511QT76)
  chorismate = isochorismate [RHEA:18985]
Member: 2-succinyl-5-enolpyruvyl-6-hydroxy-3-cyclohexene-1-carboxylic-acid synthase (EC 2.2.1.9). Genes: menD (VSU01S_19980, A0A511QR06)
  isochorismate + 2-oxoglutarate + H(+) = 5-enolpyruvoyl-6-hydroxy-2-succinyl-cyclohex-3-ene-1-carboxylate + CO2 [RHEA:25593]
Member: 2-succinyl-6-hydroxy-2,4-cyclohexadiene-1-carboxylate synthase (EC 4.2.99.20). Genes: menH (VSU01S_19990, A0A511QQZ4)
  5-enolpyruvoyl-6-hydroxy-2-succinyl-cyclohex-3-ene-1-carboxylate = (1R,6R)-6-hydroxy-2-succinyl-cyclohexa-2,4-diene-1-carboxylate + pyruvate [RHEA:25597]
Member: 1,4-dihydroxy-2-naphthoyl-CoA synthase (EC 4.1.3.36). Genes: menB (VSU01S_28130, A0A511QT77)
  2-succinylbenzoyl-CoA + H(+) = 1,4-dihydroxy-2-naphthoyl-CoA + H2O [RHEA:26562]
Other members. Genes: menA (VSU01S_29460, A0A511QTN1)

Pathway: menaquinone biosynthesis (quinol/quinone metabolism) in Vibrio superstes NBRC 103154.
